Biotin biosynthesis in Beggiatoa leptomitoformis

Class: Cofactor biosynthesis. Proteins placed by automatic annotation (unreviewed entries).

Sub-pathway: 7,8-diaminononanoate from 8-amino-7-oxononanoate (SAM route)
Step 1 of 1: adenosylmethionine--8-amino-7-oxononanoate transaminase (EC 2.6.1.62). Genes: bioA (BLE401_12565, A0A2N9YGC4)
  (8S)-8-amino-7-oxononanoate + S-adenosyl-L-methionine = S-adenosyl-4-methylsulfanyl-2-oxobutanoate + (7R,8S)-7,8-diammoniononanoate [RHEA:16861]

Sub-pathway: biotin from 7,8-diaminononanoate
Step 1 of 2: dethiobiotin synthase (EC 6.3.3.3). Genes: bioD (BLE401_05450, A0A2N9YCK3)
  (7R,8S)-7,8-diammoniononanoate + CO2 + ATP = (4R,5S)-dethiobiotin + ADP + phosphate + 3 H(+) [RHEA:15805]
Step 2 of 2: biotin synthase (EC 2.8.1.6). Genes: bioB (BLE401_15310, A0A2N9YHF0)
  (4R,5S)-dethiobiotin + (sulfur carrier)-SH + 2 reduced [2Fe-2S]-[ferredoxin] + 2 S-adenosyl-L-methionine = (sulfur carrier)-H + biotin + 2 5'-deoxyadenosine + 2 L-methionine + 2 oxidized [2Fe-2S]-[ferredoxin] [RHEA:22060]

Not placed at a step:
Member: malonyl-[acyl-carrier protein] O-methyltransferase (EC 2.1.1.197). Genes: bioC (BLE401_04425, A0A2N9YC22)
  malonyl-[ACP] + S-adenosyl-L-methionine = malonyl-[ACP] methyl ester + S-adenosyl-L-homocysteine [RHEA:17105]
Member: 8-amino-7-oxononanoate synthase (EC 2.3.1.47). Genes: bioF (BLE401_18040, A0A2N9YIV8)
  6-carboxyhexanoyl-[ACP] + L-alanine + H(+) = (8S)-8-amino-7-oxononanoate + holo-[ACP] + CO2 [RHEA:42288]
Member: pimeloyl-[acyl-carrier protein] methyl ester esterase (EC 3.1.1.85). Genes: bioH (BLE401_04430, A0A2N9YC37)
  6-carboxyhexanoyl-[ACP] methyl ester + H2O = 6-carboxyhexanoyl-[ACP] + methanol + H(+) [RHEA:42700]
